A KEGG organism pathway
Organism: Bubalus kerabau (carabao) (Eukaryotes > Animals > Mammals > Artiodactyla)
Projected from a reference pathway through KEGG orthologs, so not all of it need apply to this organism.
Only part of this genome's gene assignments is listed here.

[Reaction sequence 1]
1. Palmitoyl-CoA => 3-Dehydrosphinganine. Palmitoyl-CoA + L-Serine <=> 3-Dehydrosphinganine + CoA + CO2 (R01281, EC 2.3.1.50). Catalysed by serine palmitoyltransferase: SPTLC2 (129621851), SPTLC3 (129625294), SPTLC1 (129650520).
2. 3-Dehydrosphinganine => Sphinganine. Sphinganine + NADP+ <=> 3-Dehydrosphinganine + NADPH + H+ (R02978, EC 1.1.1.102). Catalysed by 3-dehydrosphinganine reductase: KDSR (129635725).
3. Sphinganine => Dihydroceramide. Acyl-CoA + Sphinganine <=> CoA + Dihydroceramide (R06517, EC 2.3.1.291, 2.3.1.297, 2.3.1.298, 2.3.1.299). Catalysed by sphingoid base N-stearoyltransferase: CERS1 (129623434); sphingoid base N-palmitoyltransferase: CERS6 (129646341), CERS5 (129653460); very-long-chain ceramide synthase: CERS4 (129626590), CERS2 (129654764); very-long-chain ceramide synthase / ultra-long-chain ceramide synthase: CERS3 (129634004).
4. Dihydroceramide => N-Acylsphingosine. Dihydroceramide + 2 Ferrocytochrome b5 + Oxygen + 2 H+ <=> N-Acylsphingosine + 2 Ferricytochrome b5 + 2 H2O (R06519, EC 1.14.19.17). Catalysed by sphingolipid 4-desaturase/C4-monooxygenase: DEGS2 (129633651), DEGS1 (129652890).
5. N-Acylsphingosine => Sphingosine. N-Acylsphingosine + H2O <=> Fatty acid + Sphingosine (R01494, EC 3.5.1.23). Catalysed by alkaline ceramidase: ACER1 (129624743), ACER2 (129649959); acid ceramidase: ASAH1 (129643137); neutral ceramidase: ASAH2 (129636683).

[Reaction sequence 2]
1. N-Acylsphingosine => Glucosylceramide. UDP-glucose + N-Acylsphingosine <=> UDP + Glucosylceramide (R01497, EC 2.4.1.80). Catalysed by ceramide glucosyltransferase: UGCG (129650649).
2. Glucosylceramide => Lactosylceramide. Glucosylceramide + UDP-alpha-D-galactose <=> Lactosylceramide + UDP (R03354, EC 2.4.1.274). Catalysed by beta-1,4-galactosyltransferase 6: B4GALT6 (129635933); beta-1,4-galactosyltransferase 5: B4GALT5 (129626073).

[Reaction sequence 3]
1. Sphingosine => Sphingosine 1-phosphate. Sphingosine + ATP <=> Sphingosine 1-phosphate + ADP (R01926, EC 2.7.1.91). Catalysed by sphingosine kinase: SPHK2 (129630883), SPHK1 (129648665).
2. Sphingosine 1-phosphate => Ethanolamine phosphate. Sphingosine 1-phosphate <=> Ethanolamine phosphate + Hexadecenal (R06516, EC 4.1.2.27). Catalysed by sphinganine-1-phosphate aldolase: SGPL1 (129619761).

[Reaction sequence 4]
1. N-Acylsphingosine => Galactosylceramide. UDP-alpha-D-galactose + N-Acylsphingosine <=> UDP + Galactosylceramide (R01500, EC 2.4.1.47). Catalysed by ceramide galactosyltransferase: UGT8 (129657644).
2. Galactosylceramide => Sulfatide. 3'-Phosphoadenylyl sulfate + Galactosylceramide <=> Adenosine 3',5'-bisphosphate + Sulfatide (R04017, EC 2.8.2.11). Catalysed by galactosylceramide sulfotransferase: 129629905, GAL3ST1 (129629955).
3. New starting compound: 1-Alkyl-2-acylglycerol => Galactosyl-1-alkyl-2-acylglycerol. 1-Alkyl-2-acylglycerol + UDP-alpha-D-galactose <=> Galactosyl-1-alkyl-2-acylglycerol + UDP (R10804, EC 2.4.1.47). Catalysed by ceramide galactosyltransferase: UGT8.
4. Galactosyl-1-alkyl-2-acylglycerol => Seminolipid. 3'-Phosphoadenylyl sulfate + Galactosyl-1-alkyl-2-acylglycerol <=> Adenosine 3',5'-bisphosphate + Seminolipid (R10805, EC 2.8.2.11). Catalysed by galactosylceramide sulfotransferase: 129629905, GAL3ST1.

[Further reactions]
* Dihydroceramide => Sphinganine. Dihydroceramide + H2O <=> Fatty acid + Sphinganine (R06518, EC 3.5.1.23). Catalysed by dihydroceramidase: ACER3 (129629238); acid ceramidase: ASAH1; neutral ceramidase: ASAH2.
* Sphinganine => Sphinganine 1-phosphate. ATP + Sphinganine <=> ADP + Sphinganine 1-phosphate (R02976, EC 2.7.1.91). Catalysed by sphingosine kinase: SPHK2, SPHK1.
* Sphinganine 1-phosphate => Ethanolamine phosphate. Sphinganine 1-phosphate <=> Ethanolamine phosphate + Hexadecanal (R02464, EC 4.1.2.27). Catalysed by sphinganine-1-phosphate aldolase: SGPL1.
* Sphinganine 1-phosphate => Sphinganine. Sphinganine 1-phosphate + H2O <=> Sphinganine + Orthophosphate (R06520, EC 3.1.3.4). Catalysed by phospholipid phosphatase: PLPP2 (129631493), PLPP1 (129633314), PLPP3 (129655405); sphingosine-1-phosphate phosphatase 1: SGPP1 (129621648); sphingosine-1-phosphate phosphotase 2: SGPP2 (129646814).
* Phytoceramide => Phytosphingosine. Phytoceramide + H2O <=> Fatty acid + Phytosphingosine (R06528, EC 3.5.1.23). Catalysed by acid ceramidase: ASAH1; neutral ceramidase: ASAH2.
* N-Acylsphingosine => Ceramide 1-phosphate. ATP + N-Acylsphingosine <=> ADP + Ceramide 1-phosphate (R01495, EC 2.7.1.138). Catalysed by ceramide kinase: CERK (129641790).
* Ceramide 1-phosphate => N-Acylsphingosine. Ceramide 1-phosphate + H2O <=> N-Acylsphingosine + Orthophosphate (R06522, EC 3.1.3.4). Catalysed by phospholipid phosphatase: PLPP2, PLPP1, PLPP3; sphingosine-1-phosphate phosphatase 1: SGPP1; sphingosine-1-phosphate phosphotase 2: SGPP2.
* Galactosylceramide => N-Acylsphingosine. Galactosylceramide + H2O <=> D-Galactose + N-Acylsphingosine (R03617, EC 3.2.1.46). Catalysed by galactosylceramidase: GALC (129621892).
* Sphingomyelin => N-Acylsphingosine. Sphingomyelin + H2O <=> N-Acylsphingosine + Choline phosphate (R02541, EC 3.1.4.12). Catalysed by sphingomyelin phosphodiesterase: SMPD1 (129629046); sphingomyelin phosphodiesterase 2: SMPD2 (129619824); sphingomyelin phosphodiesterase 3: SMPD3 (129631990); sphingomyelin phosphodiesterase 4: SMPD4 (129629679).
* N-Acylsphingosine <=> Sphingomyelin. N-Acylsphingosine + Phosphatidylcholine <=> Sphingomyelin + 1,2-Diacyl-sn-glycerol (R08969, EC 2.7.8.27). Catalysed by sphingomyelin synthase / ceramide phosphoethanolamine synthase / phosphatidylethanolamine phospholipase C: SGMS1 (129636467), SGMS2 (129657579).
* N-Acylsphingosine => Ceramide phosphoethanolamine. Phosphatidylethanolamine + N-Acylsphingosine <=> Ceramide phosphoethanolamine + 1,2-Diacyl-sn-glycerol (R13541, EC 2.7.8.48). Catalysed by sphingomyelin synthase / ceramide phosphoethanolamine synthase / phosphatidylethanolamine phospholipase C: SGMS1, SGMS2; ceramide phosphoethanolamine synthase / phosphatidylethanolamine phospholipase C: SAMD8 (129620810).
* Digalactosylceramide => Galactosylceramide. Digalactosylceramide + H2O <=> Galactosylceramide + D-Galactose (R04019, EC 3.2.1.22). Catalysed by alpha-galactosidase: GLA (129639812).
* Sulfatide => Galactosylceramide. Sulfatide + H2O <=> Galactosylceramide + Sulfate (R04856, EC 3.1.6.8). Catalysed by arylsulfatase A: ARSA (129634385).
* Digalactosylceramide => Digalactosylceramide sulfate. 3'-Phosphoadenylyl sulfate + Digalactosylceramide <=> Adenosine 3',5'-bisphosphate + Digalactosylceramide sulfate (R05105, EC 2.8.2.11). Catalysed by galactosylceramide sulfotransferase: 129629905, GAL3ST1.
* Sphingosine => N-Acylsphingosine. Acyl-CoA + Sphingosine <=> CoA + N-Acylsphingosine (R01496, EC 2.3.1.291, 2.3.1.297, 2.3.1.298, 2.3.1.299). Catalysed by sphingoid base N-stearoyltransferase: CERS1; sphingoid base N-palmitoyltransferase: CERS6, CERS5; very-long-chain ceramide synthase: CERS4, CERS2; very-long-chain ceramide synthase / ultra-long-chain ceramide synthase: CERS3.
* Sphingosine => Psychosine. UDP-alpha-D-galactose + Sphingosine <=> UDP + Psychosine (R01928, EC 2.4.1.47). Catalysed by ceramide galactosyltransferase: UGT8.
* Psychosine => Sphingosine. Psychosine + H2O <=> D-Galactose + Sphingosine (R13179, EC 3.2.1.46). Catalysed by galactosylceramidase: GALC.
* Glucosylceramide => N-Acylsphingosine. Glucosylceramide + H2O <=> D-Glucose + N-Acylsphingosine (R01498, EC 3.2.1.45). Catalysed by glucosylceramidase: GBA1 (129654654); non-lysosomal glucosylceramidase: GBA2 (129650219).
* Lactosylceramide => Glucosylceramide. Lactosylceramide + H2O <=> Glucosylceramide + D-Galactose (R03355, EC 3.2.1.23). Catalysed by beta-galactosidase: GLB1 (129635313).
* Lactosylceramide => Lactosylceramide sulfate. 3'-Phosphoadenylyl sulfate + Lactosylceramide <=> Adenosine 3',5'-bisphosphate + Lactosylceramide sulfate (R12960, EC 2.8.2.11). Catalysed by galactosylceramide sulfotransferase: 129629905, GAL3ST1.
* Lactosylceramide sulfate => Lactosylceramide. Lactosylceramide sulfate + H2O <=> Lactosylceramide + Sulfate (R12961, EC 3.1.6.8). Catalysed by arylsulfatase A: ARSA.
* Lactosylceramide sulfate => Gangliotriaosylceramide-II3 sulfate. UDP-N-acetyl-D-galactosamine + Lactosylceramide sulfate <=> UDP + Gangliotriaosylceramide-II3 sulfate (R12962, EC 2.4.1.92). Catalysed by (N-Acetylneuraminyl)-galactosylglucosylceramide N-acetylgalactosaminyltransferase: B4GALNT1 (129650336).
* Sphingosine 1-phosphate => Sphingosine. Sphingosine 1-phosphate + H2O <=> Sphingosine + Orthophosphate (R06521, EC 3.1.3.4). Catalysed by phospholipid phosphatase: PLPP2, PLPP1, PLPP3; sphingosine-1-phosphate phosphatase 1: SGPP1; sphingosine-1-phosphate phosphotase 2: SGPP2.
* GM4 => Galactosylceramide. Galactosylceramide + N-Acetylneuraminate <=> GM4 + H2O (R04018, EC 3.2.1.18). Catalysed by sialidase-1: NEU1 (129647546); sialidase-2/3/4: NEU3 (129629209), NEU2 (129656326), NEU4 (129656519).
* alpha-D-Galactosyl-(1->4)-beta-D-galactosyl-(1->4)-beta-D-glucosyl-(1<->1)-ceramide => Lactosylceramide. alpha-D-Galactosyl-(1->4)-beta-D-galactosyl-(1->4)-beta-D-glucosyl-(1<->1)-ceramide + H2O <=> D-Galactose + Lactosylceramide (R03618, EC 3.2.1.22). Catalysed by alpha-galactosidase: GLA.
* D-Galactosyl-N-acetyl-D-galactosaminyl-(N-acetylneuraminyl)-D-galactosyl-D-glucosylceramide => N-Acetyl-D-galactosaminyl-(N-acetylneuraminyl)-D-galactosyl-D-glucosylceramide. D-Galactosyl-N-acetyl-D-galactosaminyl-(N-acetylneuraminyl)-D-galactosyl-D-glucosylceramide + H2O <=> N-Acetyl-D-galactosaminyl-(N-acetylneuraminyl)-D-galactosyl-D-glucosylceramide + D-Galactose (R04633, EC 3.2.1.23). Catalysed by beta-galactosidase: GLB1.
* GM3 => Lactosylceramide. Lactosylceramide + N-Acetylneuraminate <=> GM3 + H2O (R03491, EC 3.2.1.18). Catalysed by sialidase-1: NEU1; sialidase-2/3/4: NEU3, NEU2, NEU4.
* GA1 => GA2. GA1 + H2O <=> GA2 + D-Galactose (R05112, EC 3.2.1.23). Catalysed by beta-galactosidase: GLB1.
* D-Glucosylsphingosine => Sphingosine. D-Glucosylsphingosine + H2O <=> D-Glucose + Sphingosine (R13178, EC 3.2.1.45). Catalysed by glucosylceramidase: GBA1; non-lysosomal glucosylceramidase: GBA2.

[Other genes on the map]
* PSAP (129619793): saposin [K12382]
* PSAPL1 (129658140): saposin [K12382]
* GM2A (129635760): ganglioside GM2 activator [K12383]

This pathway is Sphingolipid metabolism - Bubalus kerabau (carabao).
KEGG pathway bke00600
Class: Metabolism > Lipid metabolism

[Modules complete in this genome]
* Lactosylceramide biosynthesis (M00066)
* Sphingosine biosynthesis (M00099)
* Sphingosine degradation (M00100)
* Sulfoglycolipids biosynthesis, ceramide/1-alkyl-2-acylglycerol => sulfatide/seminolipid (M00067)
* Ceramide biosynthesis (M00094)
